EMBL GEMs Actinotignum urinale DSM 15805: Arginine and proline metabolism
Organism: Actinotignum urinale DSM 15805
15 reactions and 12 genes.
The model file names no subsystems; reactions are grouped by the subsystem or pathway that their identifiers have in BiGG, VMH, KEGG or MetaCyc, so a group may be only a fragment of its pathway.

1. Acetylornithine transaminase, EC 2.6.1.11
   N2-Acetyl-L-ornithine + 2-Oxoglutarate <=> N-Acetyl-L-glutamate 5-semialdehyde + L-Glutamate  (cytosol)
   Genes: WP_022866526.1

2. N-acetyl-g-glutamyl-phosphate reductase, EC 1.2.1.38
   N-Acetyl-L-glutamate 5-semialdehyde + NADP+ + Phosphate <=> N-Acetyl-L-glutamyl 5-phosphate + H+ + NADPH  (cytosol)
   Genes: WP_022866529.1

3. N-acetylornithine deacetylase
   N-Acetyl-L-glutamate 5-semialdehyde + H2O => Acetate + L-Glutamate 5-semialdehyde  (cytosol)

4. L-glutamate 5-semialdehyde dehydratase (spontaneous)
   L-Glutamate 5-semialdehyde => 1-Pyrroline-5-carboxylate + H+ + H2O  (cytosol)
   Genes: none (spontaneous)

5. Pyrroline-5-carboxylate reductase, EC 1.5.1.2
   1-Pyrroline-5-carboxylate + 2 H+ + NADPH => NADP+ + L-Proline  (cytosol)
   Genes: WP_022865752.1

6. Pyrroline-5-carboxylate reductase(nadh), EC 1.5.99.8
   1-Pyrroline-5-carboxylate + 2 H+ + NADH => NAD+ + L-Proline  (cytosol)
   Genes: WP_022865752.1

7. N-acetylglutamate synthase, EC 2.3.1.1
   Acetyl-CoA + L-Glutamate => N-Acetyl-L-glutamate + CoA + H+  (cytosol)
   Genes: WP_022866528.1

8. Acetylglutamate kinase, EC 2.7.2.8
   N-Acetyl-L-glutamate + ATP => N-Acetyl-L-glutamyl 5-phosphate + ADP  (cytosol)
   Genes: WP_022866527.1

9. Glutamate 5-kinase, EC 2.7.2.11
   ATP + L-Glutamate => ADP + L-Glutamate 5-phosphate  (cytosol)
   Genes: WP_022866820.1

10. Glutamate-5-semialdehyde dehydrogenase, EC 1.2.1.41
   L-Glutamate 5-phosphate + H+ + NADPH => L-Glutamate 5-semialdehyde + NADP+ + Phosphate  (cytosol)
   Genes: WP_022866823.1

11. Glutamate 5 semialdehyde dehydrogenase, EC 1.2.1.41
   L-Glutamate 5-phosphate + H+ + NADH => L-Glutamate 5-semialdehyde + NAD+ + Phosphate  (cytosol)
   Genes: WP_022866823.1

12. Carbamoyl-phosphate synthase (glutamine-hydrolysing), EC 6.3.5.5
   2 ATP + L-Glutamine + H2O + Bicarbonate => 2 ADP + Carbamoyl phosphate + L-Glutamate + 2 H+ + Phosphate  (cytosol)
   Genes: WP_022866744.1 or WP_084676513.1 or (WP_022866744.1 and WP_084676513.1)

13. Ornithine carbamoyltransferase, EC 2.1.3.3
   Carbamoyl phosphate + Ornithine <=> L-Citrulline + H+ + Phosphate  (cytosol)
   Genes: WP_022866525.1

14. Argininosuccinate synthase, EC 6.3.4.5
   L-Aspartate + ATP + L-Citrulline => AMP + N(omega)-(L-Arginino)succinate + H+ + Diphosphate  (cytosol)
   Genes: WP_026420798.1

15. Argininosuccinate lyase, EC 4.3.2.1
   N(omega)-(L-Arginino)succinate <=> L-Arginine + Fumarate  (cytosol)
   Genes: WP_022865532.1

Genes: WP_022866527.1, WP_022866528.1, WP_022866526.1, WP_022866529.1, WP_022865532.1, WP_026420798.1, WP_022866744.1, WP_084676513.1, WP_022866823.1, WP_022866820.1, WP_022866525.1, WP_022865752.1